A KEGG organism pathway
Organism: Thermodesulfobacterium geofontis (Prokaryotes > Bacteria > Thermodesulfobacteriota > Thermodesulfobacterium)
Projected from a reference pathway through KEGG orthologs, so not all of it need apply to this organism.

[Reactions]
Hydrogen selenide => Selenophosphoric acid. ATP + Hydrogen selenide + H2O <=> AMP + Selenophosphoric acid + Orthophosphate (R03595, EC 2.7.9.3). Catalysed by selenide, water dikinase: TOPB45_1445.
L-Seryl-tRNA(Sec) + Selenophosphoric acid => L-Selenocysteinyl-tRNA(Sec). L-Seryl-tRNA(Sec) + Selenophosphoric acid <=> L-Selenocysteinyl-tRNA(Sec) + Orthophosphate (R08219, EC 2.9.1.1). Catalysed by L-seryl-tRNA(Ser) seleniumtransferase: TOPB45_1560.
Selenate => Adenylyl selenate. ATP + Selenate <=> Diphosphate + Adenylyl selenate (R04929, EC 2.7.7.4). Catalysed by sulfate adenylyltransferase: TOPB45_0179.
L-Selenomethionine => Selenomethionyl-tRNA(Met). ATP + L-Selenomethionine + tRNA(Met) <=> AMP + Diphosphate + Selenomethionyl-tRNA(Met) (R04773, EC 6.1.1.10). Catalysed by methionyl-tRNA synthetase: TOPB45_1186.
Selenite => Hydrogen selenide. Hydrogen selenide + 3 NADP+ + 3 H2O <=> Selenite + 3 NADPH + 5 H+ (R03596, EC 1.8.1.9). Catalysed by thioredoxin reductase (NADPH): TOPB45_0392, TOPB45_1610, TOPB45_1617.
Methylselenic acid => Methaneselenol. 2 NADPH + 2 H+ + Methylselenic acid <=> 2 NADP+ + 2 H2O + Methaneselenol (R09372, EC 1.8.1.9). Catalysed by thioredoxin reductase (NADPH): TOPB45_0392, TOPB45_1610, TOPB45_1617.

This pathway is Selenocompound metabolism - Thermodesulfobacterium geofontis.
KEGG pathway top00450
Class: Metabolism > Metabolism of other amino acids
